Organism: Bacillus aquiflavi. Proteins placed by automatic annotation (unreviewed entries).

Sub-pathway: D-glyceraldehyde 3-phosphate and beta-D-fructose 6-phosphate from D-ribose 5-phosphate and D-xylulose 5-phosphate (non-oxidative stage)
Step 2 of 3: transaldolase (EC 2.2.1.2). Genes: fsa (G4D64_05485, A0A6B3VZE6)
  D-sedoheptulose 7-phosphate + D-glyceraldehyde 3-phosphate = D-erythrose 4-phosphate + beta-D-fructose 6-phosphate [RHEA:17053]

Pathway: pentose phosphate pathway (carbohydrate degradation) in Bacillus aquiflavi.
